Photosynthesis > photophosphorylation > photosystem II > assembly > chaperone-like assembly factor (SCO2/CYO1)
Ananas comosus, MapMan bin assignment (PLAZA 5.0)

Identifier: 1.1.1.3.16
Parent bin: Photosynthesis > photophosphorylation > photosystem II > assembly

Genes assigned to this bin (1):
- LOC109706448 (protein disulfide-isomerase SCO2)
